Organism: Shewanella livingstonensis. Proteins placed by automatic annotation (unreviewed entries).

Other members. Genes: opgG (EGC82_02480, A0A3G8LQ91), mdoH (EGC82_02485, A0A3G8M159)

Pathway: osmoregulated periplasmic glucan (OPG) biosynthesis (glycan metabolism) in Shewanella livingstonensis.
